Fe-Mo cofactor biosynthesis in Hymenobacter persicinus

Class: Cofactor biosynthesis. Proteins placed by automatic annotation (unreviewed entries).

Other members. Genes: EWM57_17215 (A0A4Q5L9T8)
